A KEGG organism pathway
Organism: Saccharothrix camelliae (Prokaryotes > Bacteria > Actinomycetota > Saccharothrix)
Genes are placed on KEGG's reference pathway by orthology. The organism may not use every step.
Only part of this genome's gene assignments is listed here.

[Reactions]
- Glycerone phosphate <=> D-Glyceraldehyde 3-phosphate. D-Glyceraldehyde 3-phosphate <=> Glycerone phosphate (R01015, EC 5.3.1.1). Catalysed by triosephosphate isomerase (TIM): tpiA (AB0F89_18395).
- D-Glyceraldehyde 3-phosphate <=> 3-Phospho-D-glyceroyl phosphate. D-Glyceraldehyde 3-phosphate + Orthophosphate + NAD+ <=> 3-Phospho-D-glyceroyl phosphate + NADH + H+ (R01061, EC 1.2.1.12). Catalysed by glyceraldehyde 3-phosphate dehydrogenase (phosphorylating): gap (AB0F89_18385).
- Phosphoenolpyruvate => Pyruvate. ATP + Pyruvate <=> ADP + Phosphoenolpyruvate (R00200, EC 2.7.1.40). Catalysed by pyruvate kinase: pyk (AB0F89_15945).
- D-Fructose 1,6-bisphosphate => D-Fructose 6-phosphate. D-Fructose 1,6-bisphosphate + H2O <=> D-Fructose 6-phosphate + Orthophosphate (R00762, EC 3.1.3.11). Catalysed by fructose-1,6-bisphosphatase II: glpX (AB0F89_03140).
- Pyruvate + Thiamin diphosphate => 2-(alpha-Hydroxyethyl)thiamine diphosphate. Pyruvate + Thiamin diphosphate <=> 2-(alpha-Hydroxyethyl)thiamine diphosphate + CO2 (R00014, EC 1.2.4.1). Catalysed by pyruvate dehydrogenase E1 component: aceE (AB0F89_36900).
- 2-(alpha-Hydroxyethyl)thiamine diphosphate + Enzyme N6-(lipoyl)lysine <=> [Dihydrolipoyllysine-residue acetyltransferase] S-acetyldihydrolipoyllysine + Thiamin diphosphate (R03270, EC 1.2.4.1). Catalysed by pyruvate dehydrogenase E1 component: aceE.
- Enzyme N6-(dihydrolipoyl)lysine <=> Enzyme N6-(lipoyl)lysine. Enzyme N6-(dihydrolipoyl)lysine + NAD+ <=> Enzyme N6-(lipoyl)lysine + NADH + H+ (R07618, EC 1.8.1.4). Catalysed by dihydrolipoyl dehydrogenase: lpdA (AB0F89_13170), lpdA (AB0F89_36805).
- Acetate => Acetyl-CoA. ATP + Acetate + CoA <=> AMP + Diphosphate + Acetyl-CoA (R00235, EC 6.2.1.1). Catalysed by acetyl-CoA synthetase: acs (AB0F89_05890).

Name of this pathway: Glycolysis / Gluconeogenesis - Saccharothrix camelliae
KEGG pathway scah00010
Class: Metabolism > Carbohydrate metabolism
